16bestgem Nannochloropsis gaditana: D-galactose detoxification
Organism: Microchloropsis gaditana
3 reactions and 26 genes.

1. galactokinase (GALACTOKIN-RXN)
   α-D-galactopyranose + ATP <=> H+ + α-D-galactose 1-phosphate + ADP  (cytosol)
   Genes: (Naga_102210g1) or (Naga_101506g1) or (Naga_100122g14)

2. UDPglucose pyrophosphorylase (UTPHEXPURIDYLYLTRANS-RXN)
   H+ + α-D-galactose 1-phosphate + UTP <=> UDP-α-D-galactose + diphosphate  (cytosol)
   Genes: (Naga_100013g89) or (Naga_100071g9) or (Naga_100309g5) or (Naga_100003g178) or (Naga_100071g9 and Naga_100003g178) or (Naga_100283g3) or (Naga_100336g4 and Naga_100533g2 and Naga_100167g9 and Naga_100167g3 and Naga_100294g5 and Naga_100417g5 and Naga_100417g4 and Naga_101291g1 and Naga_100533g1 and Naga_100716g4 and Naga_100294g11 and Naga_103028g1 and Naga_100292g3)

3. udp-glucose 4-epimerase (UDPGLUCEPIM-RXN)
   UDP-α-D-glucose <=> UDP-α-D-galactose  (cytosol)
   Genes: (Naga_100051g17) or (Naga_101089g1) or (Naga_100567g1) or (Naga_100063g17) or (Naga_101089g1 and Naga_100051g17) or (Naga_100024g45)